# Predicted complex ISN1-MLH1
Organism: Saccharomyces cerevisiae S288C
Complex Portal accession: CPX-27735

Components:
1. MLH1 (DNA mismatch repair protein MLH1, UniProt P38920)
2. ISN1 (IMP-specific 5'-nucleotidase 1, UniProt Q99312)

Evidence: machine learning method evidence used in automatic assertion (ECO:0008004)